Clusters of the STRING functional association network
Organism: Henningerozyma blattae CBS 6284

Epsin N-terminal homology (ENTH) domain, and GAT domain: TBLA0A03640, TBLA0A04040, TBLA0B01300, TBLA0B06220, TBLA0E04760
Transcription factor TFIIH core complex: TBLA0A03030, TBLA0C01930, TBLA0C03620, TBLA0E04230, TBLA0I01650
PhoX homologous domain, present in p47phox and p40phox., and Retromer, cargo-selective complex: TBLA0A02600, TBLA0A05320, TBLA0A06270, TBLA0A08800, TBLA0A09300, TBLA0B00520, TBLA0B06710, TBLA0B07090, TBLA0C02150, TBLA0C02460, TBLA0C05900, TBLA0D01610, TBLA0D02320, TBLA0D03360, TBLA0D03870, TBLA0D05160, TBLA0E00590, TBLA0E00630, TBLA0E00920, TBLA0E02730, TBLA0E03100, TBLA0F00890, TBLA0F01790
PhoX homologous domain, present in p47phox and p40phox., and Retromer, cargo-selective complex: TBLA0A02600, TBLA0A05320, TBLA0A06270, TBLA0A08800, TBLA0A09300, TBLA0B00520, TBLA0B07090, TBLA0C02150, TBLA0C05900, TBLA0D01610, TBLA0D03360, TBLA0D05160, TBLA0E00590, TBLA0E00630, TBLA0E00920, TBLA0E02730, TBLA0E03100, TBLA0F00890
Retromer complex, and PhoX homologous domain, present in p47phox and p40phox.: TBLA0A02600, TBLA0A05320, TBLA0A06270, TBLA0A09300, TBLA0B00520, TBLA0B07090, TBLA0C05900, TBLA0D01610, TBLA0D03360, TBLA0D05160, TBLA0E00630, TBLA0E00920, TBLA0E02730
Retromer, cargo-selective complex: TBLA0A06270, TBLA0C05900, TBLA0D05160, TBLA0E00630, TBLA0E02730
Inositol phosphate metabolism, and Regulation of lipid kinase activity: TBLA0A02770, TBLA0A05470, TBLA0A07020, TBLA0A08080, TBLA0A10150, TBLA0B01210, TBLA0B01340, TBLA0B09950, TBLA0C04910, TBLA0C05610, TBLA0D03590, TBLA0F02770, TBLA0G02530, TBLA0G03650, TBLA0H00170, TBLA0H03310, TBLA0J01760
Inositol phosphate metabolism: TBLA0A02770, TBLA0A05470, TBLA0A07020, TBLA0B01210, TBLA0B01340, TBLA0B09950, TBLA0C04910, TBLA0C05610, TBLA0D03590, TBLA0H03310, TBLA0J01760
Synthesis of PIPs at the ER membrane, and Synthesis of IP3 and IP4 in the cytosol: TBLA0A07020, TBLA0B01210, TBLA0B09950, TBLA0D03590, TBLA0H03310
Phagophore assembly site: TBLA0A02420, TBLA0A06660, TBLA0A08310, TBLA0A09980, TBLA0B00100, TBLA0B04950, TBLA0B07350, TBLA0B07930, TBLA0C01810, TBLA0C02230, TBLA0D01340, TBLA0D02230, TBLA0D04920, TBLA0E01390, TBLA0E04110, TBLA0E04520, TBLA0F02240, TBLA0F02270, TBLA0G00200, TBLA0G03010, TBLA0H00850, TBLA0H03870, TBLA0I00380
Late nucleophagy, and Ubiquitin-like autophagy protein Apg12: TBLA0A02420, TBLA0A09980, TBLA0B00100, TBLA0B04950, TBLA0B07350, TBLA0B07930, TBLA0C01810, TBLA0D01340, TBLA0D02230, TBLA0D04920, TBLA0E04520, TBLA0F02270, TBLA0G00200, TBLA0G03010, TBLA0H03870, TBLA0I00380
C-terminal protein lipidation, and Autophagy - other: TBLA0A02420, TBLA0A09980, TBLA0B00100, TBLA0B07350, TBLA0B07930, TBLA0C01810, TBLA0D04920, TBLA0F02270, TBLA0G00200, TBLA0H03870, TBLA0I00380
C-terminal protein lipidation: TBLA0A02420, TBLA0A09980, TBLA0B07350, TBLA0B07930, TBLA0C01810
Atg1/ULK1 kinase complex: TBLA0B04950, TBLA0D01340, TBLA0D02230, TBLA0E04520, TBLA0G03010
Phosphatidylinositol 3-kinase complex, class III, type I, and SNARE complex assembly: TBLA0A06660, TBLA0A08310, TBLA0C02230, TBLA0E04110, TBLA0F02240, TBLA0H00850
Lipid transfer activity, and Regulation of phosphatidylinositol dephosphorylation: TBLA0A03140, TBLA0A05550, TBLA0A07220, TBLA0A08110, TBLA0B00190, TBLA0B01620, TBLA0B02630, TBLA0B03930, TBLA0B05520, TBLA0B06290, TBLA0B06470, TBLA0B06530, TBLA0C01760, TBLA0E03580, TBLA0E03690, TBLA0E04720, TBLA0F01430, TBLA0G00160, TBLA0G00750, TBLA0G00840, TBLA0H01720, TBLA0H03560, TBLA0I01030, TBLA0I02550, TBLA0I02860
Oxysterol-binding protein, and Regulation of phosphatidylinositol dephosphorylation: TBLA0A03140, TBLA0B01620, TBLA0B02630, TBLA0B03930, TBLA0B06290, TBLA0B06470, TBLA0C01760, TBLA0E03580, TBLA0E03690, TBLA0E04720, TBLA0F01430, TBLA0G00750, TBLA0G00840, TBLA0H01720, TBLA0H03560, TBLA0I01030, TBLA0I02550
Oxysterol-binding protein, and FFAT motif binding: TBLA0A03140, TBLA0B01620, TBLA0B02630, TBLA0B03930, TBLA0C01760, TBLA0E03690, TBLA0F01430, TBLA0G00750, TBLA0G00840, TBLA0I01030
FFAT motif binding, and Ceramide transport: TBLA0A03140, TBLA0B01620, TBLA0F01430, TBLA0G00840, TBLA0I01030
Tricalbin, C2D domain, and Svf1-like, C-terminal: TBLA0B06290, TBLA0E03580, TBLA0E04720, TBLA0H01720, TBLA0I02550
Regulation of phosphatidylglycerol biosynthetic process: TBLA0A05550, TBLA0A08110, TBLA0B05520, TBLA0B06530, TBLA0I02860
Post-chaperonin tubulin folding pathway, and Mitochondrial protein Pet20: TBLA0A04500, TBLA0B01100, TBLA0B02370, TBLA0B03610, TBLA0B03800, TBLA0B05620, TBLA0B08510, TBLA0B09230, TBLA0D02940, TBLA0E01680, TBLA0G01580
Post-chaperonin tubulin folding pathway, and Alpha-tubulin binding: TBLA0A04500, TBLA0B01100, TBLA0B03610, TBLA0B09230, TBLA0E01680
Mixed, incl. Endosomal Sorting Complex Required For Transport (ESCRT), and Response to pH: TBLA0A00560, TBLA0A02410, TBLA0A05230, TBLA0A05490, TBLA0A08280, TBLA0A08460, TBLA0A08820, TBLA0B04850, TBLA0B05470, TBLA0B07570, TBLA0B08500, TBLA0B09140, TBLA0B09500, TBLA0B09840, TBLA0C01460, TBLA0C05330, TBLA0C06410, TBLA0D01130, TBLA0D04990, TBLA0E00840, TBLA0E03260, TBLA0E03540, TBLA0F01260, TBLA0F02630, TBLA0F03610, TBLA0G02040, TBLA0H01300, TBLA0H03050, TBLA0H03720, TBLA0I00190, TBLA0I01100, TBLA0I01560
Endosomal Sorting Complex Required For Transport (ESCRT), and ESCRT I complex: TBLA0A00560, TBLA0A02410, TBLA0A05230, TBLA0A05490, TBLA0A08820, TBLA0B04850, TBLA0B05470, TBLA0B07570, TBLA0B09140, TBLA0C01460, TBLA0E00840, TBLA0E03540, TBLA0F01260, TBLA0F02630, TBLA0F03610, TBLA0G02040, TBLA0H01300, TBLA0H03050, TBLA0H03720, TBLA0I00190, TBLA0I01100, TBLA0I01560
Endosomal Sorting Complex Required For Transport (ESCRT), and ESCRT I complex: TBLA0A00560, TBLA0A05230, TBLA0A05490, TBLA0B04850, TBLA0B07570, TBLA0B09140, TBLA0C01460, TBLA0E00840, TBLA0E03540, TBLA0F01260, TBLA0F02630, TBLA0G02040, TBLA0H01300, TBLA0H03050, TBLA0I00190, TBLA0I01100, TBLA0I01560
Snf7, and MIT domain superfamily: TBLA0A05230, TBLA0A05490, TBLA0B09140, TBLA0E00840, TBLA0E03540, TBLA0F01260, TBLA0H03050, TBLA0I00190, TBLA0I01100, TBLA0I01560
ESCRT III complex: TBLA0B09140, TBLA0F01260, TBLA0I00190, TBLA0I01100, TBLA0I01560
Snf7, and MIT domain superfamily: TBLA0A05230, TBLA0A05490, TBLA0E00840, TBLA0E03540, TBLA0H03050
ESCRT complex: TBLA0A00560, TBLA0B04850, TBLA0B07570, TBLA0C01460, TBLA0F02630, TBLA0G02040, TBLA0H01300
Mixed, incl. Response to pH, and Regulation of COPII vesicle coating: TBLA0A08280, TBLA0A08460, TBLA0B08500, TBLA0B09500, TBLA0B09840, TBLA0C05330, TBLA0C06410, TBLA0D01130, TBLA0D04990, TBLA0E03260
Response to alkaline pH, and BRO1 domain: TBLA0A08460, TBLA0B08500, TBLA0B09840, TBLA0C06410, TBLA0D01130
VASt domain: TBLA0A03240, TBLA0A05630, TBLA0C00390, TBLA0D02210, TBLA0I02320
Major facilitator superfamily, and ABC-type transporter activity: TBLA0A00910, TBLA0A01150, TBLA0A02000, TBLA0A02440, TBLA0A03800, TBLA0A04260, TBLA0A04390, TBLA0A06840, TBLA0A07190, TBLA0A08510, TBLA0A08515, TBLA0A08520, TBLA0A08530, TBLA0A09460, TBLA0A10350, TBLA0B01550, TBLA0B04450, TBLA0B05700, TBLA0C01160, TBLA0C04050, TBLA0C04450, TBLA0C05740, TBLA0C06400, TBLA0C07100, TBLA0C07200, TBLA0C07210, TBLA0C07220, TBLA0D01150, TBLA0D01160, TBLA0D01780, TBLA0D01820, TBLA0D02900, TBLA0D03270, TBLA0D03280, TBLA0D04350, TBLA0E00940, TBLA0E01510, TBLA0E02500, TBLA0E02520, TBLA0E03790, TBLA0E03800, TBLA0F01040, TBLA0F02450, TBLA0F02510, TBLA0F03040, TBLA0G00710, TBLA0G00930, TBLA0G01220, TBLA0G02550, TBLA0G02820, TBLA0H00250, TBLA0H00750, TBLA0H03470, TBLA0H03820, TBLA0I01760, TBLA0I02810, TBLA0J00980, TBLA0J01940
Mixed, incl. ABC-type transporter activity, and Glutathione conjugation: TBLA0A00910, TBLA0A01150, TBLA0A02000, TBLA0A02440, TBLA0A03800, TBLA0A04260, TBLA0A04390, TBLA0A06840, TBLA0A07190, TBLA0A08510, TBLA0A08515, TBLA0A08520, TBLA0A08530, TBLA0A09460, TBLA0A10350, TBLA0B01550, TBLA0B04450, TBLA0C04050, TBLA0C04450, TBLA0C05740, TBLA0C06400, TBLA0C07100, TBLA0C07200, TBLA0C07210, TBLA0D01150, TBLA0D01160, TBLA0D01780, TBLA0D01820, TBLA0D02900, TBLA0D04350, TBLA0E00940, TBLA0E01510, TBLA0E02500, TBLA0E03790, TBLA0E03800, TBLA0F01040, TBLA0F02450, TBLA0G00710, TBLA0G00930, TBLA0G01220, TBLA0G02550, TBLA0G02820, TBLA0H00750, TBLA0H03470, TBLA0H03820, TBLA0I01760, TBLA0J01940
ABC-type transporter activity, and Glutathione conjugation: TBLA0A00910, TBLA0A01150, TBLA0A02440, TBLA0A03800, TBLA0A04260, TBLA0A06840, TBLA0A07190, TBLA0A08510, TBLA0A08515, TBLA0A08520, TBLA0A08530, TBLA0A09460, TBLA0A10350, TBLA0B04450, TBLA0C04050, TBLA0C04450, TBLA0C05740, TBLA0C06400, TBLA0C07100, TBLA0C07200, TBLA0C07210, TBLA0D01150, TBLA0D01160, TBLA0D01780, TBLA0D01820, TBLA0D02900, TBLA0D04350, TBLA0E00940, TBLA0E01510, TBLA0E02500, TBLA0E03790, TBLA0E03800, TBLA0F01040, TBLA0G00710, TBLA0G02550, TBLA0G02820, TBLA0H00750, TBLA0H03470, TBLA0H03820, TBLA0I01760
Mixed, incl. ABC-type transporter activity, and RTA-like protein: TBLA0A00910, TBLA0A01150, TBLA0A02440, TBLA0A03800, TBLA0A06840, TBLA0A07190, TBLA0A08510, TBLA0A08515, TBLA0A08520, TBLA0A08530, TBLA0A09460, TBLA0C04050, TBLA0C05740, TBLA0C06400, TBLA0C07100, TBLA0C07200, TBLA0C07210, TBLA0D01780, TBLA0D01820, TBLA0D04350, TBLA0E00940, TBLA0E01510, TBLA0E03800, TBLA0F01040, TBLA0G00710, TBLA0G02550, TBLA0G02820, TBLA0H00750, TBLA0H03470, TBLA0I01760
ABC-type transporter activity, and RTA-like protein: TBLA0A00910, TBLA0A01150, TBLA0A02440, TBLA0A03800, TBLA0A06840, TBLA0A07190, TBLA0A09460, TBLA0C04050, TBLA0C06400, TBLA0C07100, TBLA0C07200, TBLA0C07210, TBLA0D01780, TBLA0D01820, TBLA0D04350, TBLA0E00940, TBLA0F01040, TBLA0G00710, TBLA0G02820, TBLA0H03470, TBLA0I01760
ABC-type transporter activity, and Positive regulation of response to drug: TBLA0A00910, TBLA0A01150, TBLA0A02440, TBLA0A03800, TBLA0A06840, TBLA0A07190, TBLA0C04050, TBLA0C06400, TBLA0C07100, TBLA0D01780, TBLA0D01820, TBLA0D04350, TBLA0G00710, TBLA0H03470
ABC-transporter N-terminal, and ABC-type xenobiotic transporter activity: TBLA0A02440, TBLA0A06840, TBLA0C06400, TBLA0D01780, TBLA0D01820, TBLA0H03470
